Carbohydrate metabolism > mannose metabolism > phosphosugar phosphatase
Cenchrus purpureus, MapMan bin assignment (PLAZA 5.0)

Identifier: 3.6.4
Parent bin: Carbohydrate metabolism > mannose metabolism

Genes assigned to this bin (7):
- GWHGAORA017682
- GWHGAORA028391
- GWHGAORA053934
- GWHGAORA052725
- GWHGAORA017683
- GWHGAORA028417
- GWHGAORA017689
